Organism: Methylobacterium gnaphalii. Proteins placed by automatic annotation (unreviewed entries).

Sub-pathway: FMN from riboflavin (ATP route)
Step 1 of 1: riboflavin kinase (EC 2.7.1.26); FAD synthase (EC 2.7.7.2). Genes: ribF (MGN01_01410, A0A512JEC6)
  riboflavin + ATP = FMN + ADP + H(+) [RHEA:14357]
  FMN + ATP + H(+) = FAD + diphosphate [RHEA:17237]

Pathway: FMN biosynthesis (cofactor biosynthesis) in Methylobacterium gnaphalii.
